Organism: Legionella feeleii. Proteins placed by automatic annotation (unreviewed entries).

Sub-pathway: protoheme from protoporphyrin-IX
Step 1 of 1: protoporphyrin ferrochelatase (EC 4.98.1.1); coproporphyrin ferrochelatase (EC 4.99.1.9). Genes: hemH (Lfee_2337, A0A0W0TK14)
  heme b + 2 H(+) = protoporphyrin IX + Fe(2+) [RHEA:22584]
  Fe-coproporphyrin III + 2 H(+) = coproporphyrin III + Fe(2+) [RHEA:49572]

Not placed at a step:
Other members. Genes: hemY (Lfee_2763, A0A0W0THT1)

Pathway: protoheme biosynthesis (porphyrin-containing compound metabolism) in Legionella feeleii.
